5-phospho-alpha-D-ribose 1-diphosphate biosynthesis in Shewanella livingstonensis

Class: Metabolic intermediate biosynthesis. Proteins placed by automatic annotation (unreviewed entries).

Sub-pathway: 5-phospho-alpha-D-ribose 1-diphosphate from D-ribose 5-phosphate (route I)
Step 1 of 1: ribose-phosphate diphosphokinase (EC 2.7.6.1). Genes: prs (EGC82_17740, A0A3G8LYD7)
  D-ribose 5-phosphate + ATP = 5-phospho-alpha-D-ribose 1-diphosphate + AMP + H(+) [RHEA:15609]

Not placed at a step:
Member: phosphopentomutase (EC 5.4.2.7). Genes: deoB (EGC82_06710, A0A3G8LRS9)
  alpha-D-ribose 1-phosphate = D-ribose 5-phosphate [RHEA:18793]
  2-deoxy-alpha-D-ribose 1-phosphate = 2-deoxy-D-ribose 5-phosphate [RHEA:27658]
